Clusters of the STRING functional association network
Organism: Oryza punctata

G0 and Early G1, and Retinoblastoma protein family: A0A0E0JF48, A0A0E0JYD4, A0A0E0K0R3, A0A0E0K8W4, A0A0E0KGM5, A0A0E0KGN0, A0A0E0L4H8, A0A0E0L6E1, A0A0E0LB86, A0A0E0LHQ8, A0A0E0LS70, A0A0E0LUA9, A0A0E0LXE9, A0A0E0M819, A0A0E0MFZ7, A0A0E0MJV7
G0 and Early G1, and Retinoblastoma protein family: A0A0E0JF48, A0A0E0JYD4, A0A0E0K0R3, A0A0E0K8W4, A0A0E0KGN0, A0A0E0L4H8, A0A0E0LS70, A0A0E0LXE9, A0A0E0M819, A0A0E0MFZ7, A0A0E0MJV7
E2F-DP heterodimerization region, and DIRP domain: A0A0E0K0R3, A0A0E0K8W4, A0A0E0KGN0, A0A0E0LS70, A0A0E0LXE9
E2F-DP heterodimerization region, and DIRP domain: A0A0E0JF48, A0A0E0L4H8, A0A0E0M819, A0A0E0MFZ7, A0A0E0MJV7
Mixed, incl. Pattern recognition receptor signaling pathway, and ACT domain: A0A0E0JIU4, A0A0E0JU28, A0A0E0LGF9, A0A0E0LKG9, A0A0E0M8W0
Mixed, incl. Ion influx/efflux at host-pathogen interface, and MTERF superfamily, mitochondrial/chloroplastic: A0A0E0JH35, A0A0E0JM11, A0A0E0JME6, A0A0E0JNW9, A0A0E0JPX9, A0A0E0JQW9, A0A0E0JUC8, A0A0E0JWK1, A0A0E0JWK8, A0A0E0K2W8, A0A0E0K3P3, A0A0E0K3T4, A0A0E0K4T0, A0A0E0K5A3, A0A0E0K6X8, A0A0E0K8Y9, A0A0E0KDM4, A0A0E0KE48, A0A0E0KEB8, A0A0E0KEY2, A0A0E0KHP0, A0A0E0KL05, A0A0E0KLG0, A0A0E0KPV3, A0A0E0KT69, A0A0E0KY62, A0A0E0KZB5, A0A0E0L1X2, A0A0E0L2D6, A0A0E0L8Z5, A0A0E0L9I8, A0A0E0L9J1, A0A0E0LA52, A0A0E0LD75, A0A0E0LE02, A0A0E0LHD1, A0A0E0LLC5, A0A0E0LQ05, A0A0E0LQS4, A0A0E0LV69, A0A0E0LZN8, A0A0E0LZP0, A0A0E0M474, A0A0E0M5M7, A0A0E0M823, A0A0E0MAS1, A0A0E0MDM6, A0A0E0MDM8, A0A0E0MEA8, A0A0E0MG97, A0A0E0MJ42, A0A0E0MK84, A0A0E0MKV1, A0A0E0MPQ3, A0A0E0MPZ2, A0A0E0MQ38
Mixed, incl. MTERF superfamily, mitochondrial/chloroplastic, and Ion influx/efflux at host-pathogen interface: A0A0E0JH35, A0A0E0JM11, A0A0E0JME6, A0A0E0JNW9, A0A0E0JPX9, A0A0E0JQW9, A0A0E0JUC8, A0A0E0JWK1, A0A0E0JWK8, A0A0E0K2W8, A0A0E0K3T4, A0A0E0K4T0, A0A0E0K5A3, A0A0E0K8Y9, A0A0E0KEB8, A0A0E0KHP0, A0A0E0KL05, A0A0E0KLG0, A0A0E0KPV3, A0A0E0KT69, A0A0E0KY62, A0A0E0KZB5, A0A0E0L1X2, A0A0E0L2D6, A0A0E0L8Z5, A0A0E0L9I8, A0A0E0L9J1, A0A0E0LD75, A0A0E0LE02, A0A0E0LHD1, A0A0E0LLC5, A0A0E0LQ05, A0A0E0LQS4, A0A0E0LV69, A0A0E0LZN8, A0A0E0LZP0, A0A0E0M474, A0A0E0M5M7, A0A0E0M823, A0A0E0MAS1, A0A0E0MDM6, A0A0E0MDM8, A0A0E0MEA8, A0A0E0MG97, A0A0E0MJ42, A0A0E0MK84, A0A0E0MKV1, A0A0E0MPQ3, A0A0E0MPZ2, A0A0E0MQ38
Mixed, incl. MTERF superfamily, mitochondrial/chloroplastic, and Ribosomal protein S21 superfamily: A0A0E0JH35, A0A0E0JME6, A0A0E0JNW9, A0A0E0JPX9, A0A0E0JQW9, A0A0E0JUC8, A0A0E0JWK1, A0A0E0JWK8, A0A0E0K2W8, A0A0E0K3T4, A0A0E0K4T0, A0A0E0K5A3, A0A0E0K8Y9, A0A0E0KEB8, A0A0E0KHP0, A0A0E0KL05, A0A0E0KLG0, A0A0E0KPV3, A0A0E0KT69, A0A0E0KY62, A0A0E0KZB5, A0A0E0L2D6, A0A0E0L8Z5, A0A0E0L9I8, A0A0E0L9J1, A0A0E0LD75, A0A0E0LE02, A0A0E0LHD1, A0A0E0LLC5, A0A0E0LQ05, A0A0E0LQS4, A0A0E0LV69, A0A0E0LZN8, A0A0E0LZP0, A0A0E0M5M7, A0A0E0MAS1, A0A0E0MDM8, A0A0E0MG97, A0A0E0MJ42, A0A0E0MK84, A0A0E0MKV1, A0A0E0MPQ3, A0A0E0MPZ2, A0A0E0MQ38
Mostly uncharacterized, incl. Ribosomal protein S21 superfamily, and 5S rRNA binding: A0A0E0JH35, A0A0E0JME6, A0A0E0JPX9, A0A0E0JQW9, A0A0E0JWK1, A0A0E0JWK8, A0A0E0K2W8, A0A0E0K3T4, A0A0E0K4T0, A0A0E0K5A3, A0A0E0K8Y9, A0A0E0KHP0, A0A0E0KL05, A0A0E0KLG0, A0A0E0KPV3, A0A0E0KY62, A0A0E0KZB5, A0A0E0L8Z5, A0A0E0L9I8, A0A0E0L9J1, A0A0E0LD75, A0A0E0LE02, A0A0E0LHD1, A0A0E0LLC5, A0A0E0LQ05, A0A0E0LQS4, A0A0E0LV69, A0A0E0LZN8, A0A0E0LZP0, A0A0E0M5M7, A0A0E0MAS1, A0A0E0MG97, A0A0E0MJ42, A0A0E0MKV1, A0A0E0MPQ3, A0A0E0MPZ2, A0A0E0MQ38
Mostly uncharacterized, incl. Ribosomal protein S21 superfamily, and Ribosomal L18 of archaea, bacteria, mitoch. and chloroplast: A0A0E0JH35, A0A0E0JME6, A0A0E0JPX9, A0A0E0JQW9, A0A0E0JWK1, A0A0E0JWK8, A0A0E0K2W8, A0A0E0K3T4, A0A0E0K4T0, A0A0E0K5A3, A0A0E0K8Y9, A0A0E0KHP0, A0A0E0KL05, A0A0E0KLG0, A0A0E0KY62, A0A0E0KZB5, A0A0E0L8Z5, A0A0E0L9I8, A0A0E0L9J1, A0A0E0LD75, A0A0E0LE02, A0A0E0LHD1, A0A0E0LQ05, A0A0E0LQS4, A0A0E0LV69, A0A0E0LZN8, A0A0E0LZP0, A0A0E0M5M7, A0A0E0MG97, A0A0E0MJ42, A0A0E0MPQ3, A0A0E0MQ38
Mixed, incl. Ribosomal protein S21 superfamily, and Ribosomal L18 of archaea, bacteria, mitoch. and chloroplast: A0A0E0JH35, A0A0E0JME6, A0A0E0JPX9, A0A0E0JQW9, A0A0E0JWK8, A0A0E0K2W8, A0A0E0K3T4, A0A0E0K4T0, A0A0E0K5A3, A0A0E0K8Y9, A0A0E0KHP0, A0A0E0KL05, A0A0E0KLG0, A0A0E0KZB5, A0A0E0L9I8, A0A0E0LD75, A0A0E0LE02, A0A0E0LHD1, A0A0E0LQ05, A0A0E0LQS4, A0A0E0LV69, A0A0E0LZN8, A0A0E0LZP0, A0A0E0M5M7, A0A0E0MG97, A0A0E0MJ42, A0A0E0MPQ3
Mixed, incl. Ribosomal protein S21 superfamily, and Ribosomal L18 of archaea, bacteria, mitoch. and chloroplast: A0A0E0JH35, A0A0E0JME6, A0A0E0JPX9, A0A0E0JQW9, A0A0E0JWK8, A0A0E0K3T4, A0A0E0K4T0, A0A0E0K5A3, A0A0E0K8Y9, A0A0E0KL05, A0A0E0KLG0, A0A0E0KZB5, A0A0E0LD75, A0A0E0LE02, A0A0E0LHD1, A0A0E0LQS4, A0A0E0LV69, A0A0E0LZN8, A0A0E0LZP0, A0A0E0M5M7, A0A0E0MG97, A0A0E0MPQ3
Mixed, incl. Ribosomal protein S21 superfamily, and Ribosomal L18 of archaea, bacteria, mitoch. and chloroplast: A0A0E0JH35, A0A0E0JME6, A0A0E0JPX9, A0A0E0JQW9, A0A0E0JWK8, A0A0E0K3T4, A0A0E0K4T0, A0A0E0KL05, A0A0E0KLG0, A0A0E0KZB5, A0A0E0LE02, A0A0E0LHD1, A0A0E0LQS4, A0A0E0LZN8, A0A0E0M5M7, A0A0E0MG97, A0A0E0MPQ3
Mixed, incl. Ribosomal protein S21 superfamily, and Ribosomal L18 of archaea, bacteria, mitoch. and chloroplast: A0A0E0JH35, A0A0E0JME6, A0A0E0JPX9, A0A0E0JWK8, A0A0E0K3T4, A0A0E0K4T0, A0A0E0KL05, A0A0E0KLG0, A0A0E0KZB5, A0A0E0LE02, A0A0E0LQS4, A0A0E0MG97
Mixed, incl. Ribosomal protein S6, and Ribosomal protein L35: A0A0E0JH35, A0A0E0JME6, A0A0E0JPX9, A0A0E0KLG0, A0A0E0KZB5, A0A0E0LE02, A0A0E0MG97
Mixed, incl. TNF signaling, and MYB-like transcription factor EOBI/EOBII-like, plant: A0A0E0JS34, A0A0E0JSP6, A0A0E0JU86, A0A0E0K2H8, A0A0E0L333, A0A0E0LSB2
Mixed, incl. SGNH hydrolase-type esterase domain, and RING finger protein Unkempt-like: A0A0E0JFI8, A0A0E0K622, A0A0E0KZG4, A0A0E0L2F8, A0A0E0M9C4, A0A0E0MCC3, A0A0E0MHT5
Mixed, incl. E2F Family, and Zn-cluster domain: A0A0E0K529, A0A0E0KUU0, A0A0E0L9F4, A0A0E0M771, A0A0E0MKY8
Mixed, incl. Protein SODIUM POTASSIUM ROOT DEFECTIVE 1-3/ATX1, and PDDEXK-like family of unknown function: A0A0E0JIM5, A0A0E0JNC3, A0A0E0JWG1, A0A0E0K820, A0A0E0MLV9
CCAAT-binding factor complex, and Histone-like transcription factor (CBF/NF-Y) and archaeal histone: A0A0E0JEY6, A0A0E0JHT7, A0A0E0JI39, A0A0E0JI66, A0A0E0JQN8, A0A0E0JTC7, A0A0E0JTD0, A0A0E0JW41, A0A0E0K4P5, A0A0E0K4P7, A0A0E0K5V1, A0A0E0K9G1, A0A0E0KBC0, A0A0E0KEZ1, A0A0E0KF06, A0A0E0KGU7, A0A0E0KHS8, A0A0E0KJN7, A0A0E0KLM6, A0A0E0KPA2, A0A0E0KWZ9, A0A0E0L270, A0A0E0L271, A0A0E0L273, A0A0E0L274, A0A0E0L3J3, A0A0E0L603, A0A0E0LA71, A0A0E0LAH7, A0A0E0LEG1, A0A0E0LHB7, A0A0E0LN39, A0A0E0LN51, A0A0E0LRT5, A0A0E0LS57, A0A0E0LSC0, A0A0E0LSV3, A0A0E0LVL1, A0A0E0LVL2, A0A0E0LWF1, A0A0E0M2K3, A0A0E0M687, A0A0E0M7E0, A0A0E0MBF1, A0A0E0MPI7, A0A0E0MPP1, A0A0E0MPP2, A0A0E0MPP4
CCAAT-binding factor complex, and Histone-like transcription factor (CBF/NF-Y) and archaeal histone: A0A0E0JEY6, A0A0E0JI39, A0A0E0JI66, A0A0E0JQN8, A0A0E0JTC7, A0A0E0JTD0, A0A0E0JW41, A0A0E0K4P5, A0A0E0K4P7, A0A0E0K5V1, A0A0E0K9G1, A0A0E0KBC0, A0A0E0KEZ1, A0A0E0KF06, A0A0E0KGU7, A0A0E0KHS8, A0A0E0KLM6, A0A0E0KPA2, A0A0E0KWZ9, A0A0E0L273, A0A0E0L3J3, A0A0E0L603, A0A0E0LA71, A0A0E0LAH7, A0A0E0LEG1, A0A0E0LHB7, A0A0E0LN39, A0A0E0LN51, A0A0E0LRT5, A0A0E0LS57, A0A0E0LSC0, A0A0E0LSV3, A0A0E0LVL1, A0A0E0LVL2, A0A0E0LWF1, A0A0E0M2K3, A0A0E0M687, A0A0E0M7E0, A0A0E0MBF1, A0A0E0MPI7, A0A0E0MPP1, A0A0E0MPP2, A0A0E0MPP4
CCAAT-binding factor complex, and Histone-like transcription factor (CBF/NF-Y) and archaeal histone: A0A0E0JEY6, A0A0E0JI66, A0A0E0JQN8, A0A0E0JTC7, A0A0E0JTD0, A0A0E0JW41, A0A0E0K4P5, A0A0E0K4P7, A0A0E0K5V1, A0A0E0K9G1, A0A0E0KBC0, A0A0E0KEZ1, A0A0E0KF06, A0A0E0KGU7, A0A0E0KHS8, A0A0E0KLM6, A0A0E0KWZ9, A0A0E0L3J3, A0A0E0L603, A0A0E0LA71, A0A0E0LAH7, A0A0E0LEG1, A0A0E0LHB7, A0A0E0LN39, A0A0E0LN51, A0A0E0LRT5, A0A0E0LS57, A0A0E0LSC0, A0A0E0LSV3, A0A0E0LWF1, A0A0E0M2K3, A0A0E0M687, A0A0E0M7E0, A0A0E0MBF1, A0A0E0MPI7, A0A0E0MPP1, A0A0E0MPP2, A0A0E0MPP4
CCAAT-binding factor complex, and DNA-binding transcription activator activity, RNA polymerase II-specific: A0A0E0JEY6, A0A0E0JI66, A0A0E0JQN8, A0A0E0JTC7, A0A0E0JTD0, A0A0E0JW41, A0A0E0K4P5, A0A0E0K4P7, A0A0E0K5V1, A0A0E0K9G1, A0A0E0KBC0, A0A0E0KEZ1, A0A0E0KF06, A0A0E0KGU7, A0A0E0KHS8, A0A0E0KWZ9, A0A0E0L3J3, A0A0E0L603, A0A0E0LAH7, A0A0E0LEG1, A0A0E0LHB7, A0A0E0LN39, A0A0E0LN51, A0A0E0LRT5, A0A0E0LS57, A0A0E0LSC0, A0A0E0LWF1, A0A0E0M2K3, A0A0E0M687, A0A0E0M7E0, A0A0E0MPI7, A0A0E0MPP4
CCAAT-binding factor complex, and DNA-binding transcription activator activity, RNA polymerase II-specific: A0A0E0JQN8, A0A0E0JTC7, A0A0E0JTD0, A0A0E0JW41, A0A0E0K4P5, A0A0E0K4P7, A0A0E0K9G1, A0A0E0KBC0, A0A0E0KEZ1, A0A0E0KF06, A0A0E0KGU7, A0A0E0KHS8, A0A0E0KWZ9, A0A0E0L3J3, A0A0E0LAH7, A0A0E0LEG1, A0A0E0LHB7, A0A0E0LN39, A0A0E0LN51, A0A0E0LRT5, A0A0E0LS57, A0A0E0LSC0, A0A0E0LWF1, A0A0E0M2K3, A0A0E0M687, A0A0E0M7E0, A0A0E0MPI7
CCAAT-binding factor complex, and DNA-binding transcription activator activity, RNA polymerase II-specific: A0A0E0JQN8, A0A0E0JTC7, A0A0E0JTD0, A0A0E0JW41, A0A0E0K4P7, A0A0E0K9G1, A0A0E0KEZ1, A0A0E0KF06, A0A0E0KGU7, A0A0E0KHS8, A0A0E0KWZ9, A0A0E0L3J3, A0A0E0LAH7, A0A0E0LHB7, A0A0E0LN51, A0A0E0LRT5, A0A0E0LSC0, A0A0E0LWF1, A0A0E0M2K3, A0A0E0M687, A0A0E0MPI7
CCAAT-binding factor complex, and DNA-binding transcription activator activity, RNA polymerase II-specific: A0A0E0JQN8, A0A0E0JTC7, A0A0E0K9G1, A0A0E0KEZ1, A0A0E0KF06, A0A0E0KHS8, A0A0E0KWZ9, A0A0E0L3J3, A0A0E0LAH7, A0A0E0LN51, A0A0E0LSC0, A0A0E0LWF1, A0A0E0M2K3, A0A0E0MPI7
CCAAT-binding factor, conserved site, and Transcription factor NFYB/HAP3: A0A0E0JQN8, A0A0E0JTC7, A0A0E0K9G1, A0A0E0LN51, A0A0E0LSC0
CCAAT-binding factor, conserved site, and Transcription factor CBF/NF-Y/archaeal histone domain: A0A0E0KF06, A0A0E0KHS8, A0A0E0LAH7, A0A0E0LWF1, A0A0E0M2K3, A0A0E0MPI7
Mixed, incl. Zinc finger, GATA-type, and Response regulator receiver domain: A0A0E0JIL7, A0A0E0JJ54, A0A0E0JM14, A0A0E0JXE7, A0A0E0K675, A0A0E0KHI3, A0A0E0KPA3, A0A0E0KPA4, A0A0E0L267, A0A0E0L8S3, A0A0E0L960, A0A0E0LBS3, A0A0E0LIY3, A0A0E0LYG9, A0A0E0M7R1, A0A0E0MLQ8, A0A0E0MPT1
Mixed, incl. Zinc finger binding to DNA consensus sequence [AT]GATA[AG], and GATA transcription factor TIFY-like: A0A0E0JIL7, A0A0E0JJ54, A0A0E0JM14, A0A0E0JXE7, A0A0E0KHI3, A0A0E0LBS3, A0A0E0LIY3, A0A0E0LYG9, A0A0E0M7R1, A0A0E0MPT1
Mixed, incl. GATA transcription factor 18/19/20, and Zinc finger binding to DNA consensus sequence [AT]GATA[AG]: A0A0E0JIL7, A0A0E0JJ54, A0A0E0JM14, A0A0E0JXE7, A0A0E0M7R1
Zinc finger, GATA-type, and Pollen tube development: A0A0E0KHI3, A0A0E0LBS3, A0A0E0LIY3, A0A0E0LYG9, A0A0E0MPT1
Mixed, incl. Response regulator receiver domain, and Negative regulation of long-day photoperiodism, flowering: A0A0E0K675, A0A0E0KPA3, A0A0E0KPA4, A0A0E0L267, A0A0E0L8S3, A0A0E0L960, A0A0E0MLQ8
Stearoyl-[acp] desaturase activity, and Acyl-ACP thioesterase: A0A0E0JRT5, A0A0E0JRT7, A0A0E0JSV7, A0A0E0KF69, A0A0E0KPM2, A0A0E0L7N3, A0A0E0LD61, A0A0E0LJP8, A0A0E0M330, A0A0E0MC75, A0A0E0MHV8
Acyl-ACP thioesterase, and Fatty acid desaturase type 2, conserved site: A0A0E0KF69, A0A0E0KPM2, A0A0E0L7N3, A0A0E0LD61, A0A0E0M330, A0A0E0MHV8
Mixed, incl. NAF domain, and Calcineurin B-like: A0A0E0JGU4, A0A0E0JHC6, A0A0E0JJH0, A0A0E0JJU2, A0A0E0JKD6, A0A0E0JN52, A0A0E0JNY6, A0A0E0JP42, A0A0E0JT68, A0A0E0JYN2, A0A0E0JYN5, A0A0E0JZU6, A0A0E0K876, A0A0E0KD09, A0A0E0KGI2, A0A0E0KIA5, A0A0E0KKM4, A0A0E0KTV3, A0A0E0KY78, A0A0E0L1X1, A0A0E0L454, A0A0E0L4Z9, A0A0E0L5E0, A0A0E0LDB9, A0A0E0LH71, A0A0E0LLY1, A0A0E0LMD9, A0A0E0LNP8, A0A0E0LNU5, A0A0E0LPS5, A0A0E0LPZ3, A0A0E0LPZ4, A0A0E0LVB3, A0A0E0M0G3, A0A0E0M214, A0A0E0M3C2, A0A0E0M5Q3, A0A0E0MA89, A0A0E0MAV2, A0A0E0MC65, A0A0E0MHL7, A0A0E0MJX9, A0A0E0MKB3, A0A0E0MPA3, A0A0E0MPD4, A0A0E0MQ59
Mixed, incl. Circadian rhythm - plant, and Transcription factor PIF1-like, basic helix-loop-helix domain: A0A0E0JEQ0, A0A0E0JEX8, A0A0E0JH97, A0A0E0JK78, A0A0E0JLR3, A0A0E0JNG8, A0A0E0JSY6, A0A0E0JU82, A0A0E0JUM3, A0A0E0JVK5, A0A0E0JX20, A0A0E0JY01, A0A0E0K1F3, A0A0E0K2H6, A0A0E0K2K5, A0A0E0K5D3, A0A0E0K5R3, A0A0E0K833, A0A0E0KC75, A0A0E0KCU9, A0A0E0KFZ1, A0A0E0KFZ2, A0A0E0KGN1, A0A0E0KI12, A0A0E0KIB5, A0A0E0KJ42, A0A0E0KJS1, A0A0E0KK20, A0A0E0KLL9, A0A0E0KRA7, A0A0E0KVA7, A0A0E0KY98, A0A0E0KYU8, A0A0E0L2G0, A0A0E0L4A5, A0A0E0L5Y6, A0A0E0L620, A0A0E0L7L9, A0A0E0LAD7, A0A0E0LH33, A0A0E0LJ49, A0A0E0LQ58, A0A0E0LRF7, A0A0E0LW90, A0A0E0M3T1, A0A0E0M7R6, A0A0E0M8E4, A0A0E0MCP5, A0A0E0MG67, A0A0E0MPB2, A0A0E0MPB9, A0A0E0MPG3
Circadian rhythm - plant, and Transcription factor PIF1-like, basic helix-loop-helix domain: A0A0E0JEQ0, A0A0E0JEX8, A0A0E0JH97, A0A0E0JK78, A0A0E0JLR3, A0A0E0JNG8, A0A0E0JSY6, A0A0E0JU82, A0A0E0JUM3, A0A0E0JVK5, A0A0E0JX20, A0A0E0K1F3, A0A0E0K2H6, A0A0E0K2K5, A0A0E0K5R3, A0A0E0K833, A0A0E0KC75, A0A0E0KCU9, A0A0E0KGN1, A0A0E0KI12, A0A0E0KIB5, A0A0E0KJ42, A0A0E0KJS1, A0A0E0KK20, A0A0E0KRA7, A0A0E0KVA7, A0A0E0KY98, A0A0E0L2G0, A0A0E0L5Y6, A0A0E0L620, A0A0E0L7L9, A0A0E0LAD7, A0A0E0LH33, A0A0E0LJ49, A0A0E0LQ58, A0A0E0LRF7, A0A0E0LW90, A0A0E0M3T1, A0A0E0M7R6, A0A0E0M8E4, A0A0E0MCP5, A0A0E0MG67, A0A0E0MPB2, A0A0E0MPB9, A0A0E0MPG3
Circadian rhythm - plant, and Transcription factor PIF1-like, basic helix-loop-helix domain: A0A0E0JEQ0, A0A0E0JEX8, A0A0E0JH97, A0A0E0JK78, A0A0E0JLR3, A0A0E0JNG8, A0A0E0JU82, A0A0E0JUM3, A0A0E0JVK5, A0A0E0JX20, A0A0E0K1F3, A0A0E0K2H6, A0A0E0K2K5, A0A0E0K5R3, A0A0E0KC75, A0A0E0KCU9, A0A0E0KGN1, A0A0E0KI12, A0A0E0KIB5, A0A0E0KJ42, A0A0E0KJS1, A0A0E0KRA7, A0A0E0KVA7, A0A0E0KY98, A0A0E0L2G0, A0A0E0L5Y6, A0A0E0L620, A0A0E0L7L9, A0A0E0LH33, A0A0E0LQ58, A0A0E0LRF7, A0A0E0LW90, A0A0E0M3T1, A0A0E0MCP5, A0A0E0MG67, A0A0E0MPB2, A0A0E0MPB9, A0A0E0MPG3
Mixed, incl. Calcineurin B-like, and NAF domain: A0A0E0JGU4, A0A0E0JHC6, A0A0E0JJH0, A0A0E0JJU2, A0A0E0JKD6, A0A0E0JN52, A0A0E0JNY6, A0A0E0JP42, A0A0E0JT68, A0A0E0JYN2, A0A0E0JYN5, A0A0E0JZU6, A0A0E0K876, A0A0E0KGI2, A0A0E0KIA5, A0A0E0KKM4, A0A0E0KTV3, A0A0E0KY78, A0A0E0L1X1, A0A0E0L454, A0A0E0L5E0, A0A0E0LDB9, A0A0E0LH71, A0A0E0LLY1, A0A0E0LMD9, A0A0E0LNP8, A0A0E0LPS5, A0A0E0LPZ3, A0A0E0LVB3, A0A0E0M0G3, A0A0E0M214, A0A0E0M3C2, A0A0E0MAV2, A0A0E0MC65, A0A0E0MJX9, A0A0E0MKB3, A0A0E0MPA3, A0A0E0MPD4, A0A0E0MQ59
